A KEGG organism pathway
Organism: Actinomyces urogenitalis (Prokaryotes > Bacteria > Actinomycetota > Actinomyces)
Derived from the reference map by orthology, which does not show that the pathway is active here.
Only part of this genome's gene assignments is listed here.

Reactions:
- UDP-N-acetyl-alpha-D-glucosamine => UDP-N-acetyl-3-(1-carboxyvinyl)-D-glucosamine. Phosphoenolpyruvate + UDP-N-acetyl-alpha-D-glucosamine <=> UDP-N-acetyl-3-(1-carboxyvinyl)-D-glucosamine + Orthophosphate (R00660, EC 2.5.1.7). Catalysed by UDP-N-acetylglucosamine 1-carboxyvinyltransferase: murA (R3I39_07050).
- UDP-N-acetyl-3-(1-carboxyvinyl)-D-glucosamine => UDP-N-acetylmuramate. UDP-N-acetylmuramate + NAD+ <=> UDP-N-acetyl-3-(1-carboxyvinyl)-D-glucosamine + NADH + H+ (R03191, EC 1.3.1.98). Catalysed by UDP-N-acetylmuramate dehydrogenase: R3I39_00460.
- UDP-N-acetylmuramate => UDP-N-acetylmuramoyl-L-alanine. ATP + UDP-N-acetylmuramate + L-Alanine <=> ADP + Orthophosphate + UDP-N-acetylmuramoyl-L-alanine (R03193, EC 6.3.2.8). Catalysed by UDP-N-acetylmuramate--alanine ligase: murC (R3I39_09865).
- UDP-N-acetylmuramoyl-L-alanine => UDP-N-acetylmuramoyl-L-alanyl-D-glutamate. ATP + UDP-N-acetylmuramoyl-L-alanine + D-Glutamate <=> ADP + Orthophosphate + UDP-N-acetylmuramoyl-L-alanyl-D-glutamate (R02783, EC 6.3.2.9). Catalysed by UDP-N-acetylmuramoylalanine--D-glutamate ligase: murD (R3I39_09880).
- UDP-N-acetylmuramoyl-L-alanyl-gamma-D-glutamyl-L-lysine + D-Alanyl-D-alanine => UDPMurNAc(oyl-L-Ala-D-gamma-Glu-L-Lys-D-Ala-D-Ala). ATP + UDP-N-acetylmuramoyl-L-alanyl-gamma-D-glutamyl-L-lysine + D-Alanyl-D-alanine <=> ADP + Orthophosphate + UDPMurNAc(oyl-L-Ala-D-gamma-Glu-L-Lys-D-Ala-D-Ala) (R04573, EC 6.3.2.10). Catalysed by UDP-N-acetylmuramoyl-tripeptide--D-alanyl-D-alanine ligase: murF (R3I39_09890).
- UDPMurNAc(oyl-L-Ala-D-gamma-Glu-L-Lys-D-Ala-D-Ala) + di-trans,poly-cis-Undecaprenyl phosphate => MurAc(oyl-L-Ala-D-gamma-Glu-L-Lys-D-Ala-D-Ala)-diphospho-undecaprenol. UDPMurNAc(oyl-L-Ala-D-gamma-Glu-L-Lys-D-Ala-D-Ala) + di-trans,poly-cis-Undecaprenyl phosphate <=> UMP + MurAc(oyl-L-Ala-D-gamma-Glu-L-Lys-D-Ala-D-Ala)-diphospho-undecaprenol (R05629, EC 2.7.8.13). Catalysed by phospho-N-acetylmuramoyl-pentapeptide-transferase: mraY (R3I39_09885).
- MurAc(oyl-L-Ala-D-gamma-Glu-L-Lys-D-Ala-D-Ala)-diphospho-undecaprenol => Undecaprenyl-diphospho-N-acetylmuramoyl-(N-acetylglucosamine)-L-alanyl-gamma-D-glutamyl-L-lysyl-D-alanyl-D-alanine. MurAc(oyl-L-Ala-D-gamma-Glu-L-Lys-D-Ala-D-Ala)-diphospho-undecaprenol + UDP-N-acetyl-alpha-D-glucosamine <=> Undecaprenyl-diphospho-N-acetylmuramoyl-(N-acetylglucosamine)-L-alanyl-gamma-D-glutamyl-L-lysyl-D-alanyl-D-alanine + UDP (R05662, EC 2.4.1.227). Catalysed by UDP-N-acetylglucosamine--N-acetylmuramyl-(pentapeptide) pyrophosphoryl-undecaprenol N-acetylglucosamine transferase: R3I39_09870.
- Undecaprenyl-diphospho-N-acetylmuramoyl-(N-acetylglucosamine)-L-alanyl-gamma-D-glutamyl-L-lysyl-D-alanyl-D-alanine => Undecaprenyl-diphospho-N-acetylmuramoyl-(N-acetylglucosamine)-L-alanyl-D-isoglutaminyl-L-lysyl-D-alanyl-D-alanine. ATP + Undecaprenyl-diphospho-N-acetylmuramoyl-(N-acetylglucosamine)-L-alanyl-gamma-D-glutamyl-L-lysyl-D-alanyl-D-alanine + Ammonia <=> ADP + Orthophosphate + Undecaprenyl-diphospho-N-acetylmuramoyl-(N-acetylglucosamine)-L-alanyl-D-isoglutaminyl-L-lysyl-D-alanyl-D-alanine (R05030, EC 6.3.5.13). Catalysed by lipid II isoglutaminyl synthase (glutamine-hydrolysing): R3I39_02090; lipid II isoglutaminyl synthase (glutamine-hydrolysing): R3I39_02085.
- UDP-N-acetylmuramoyl-L-alanyl-D-glutamate => UDP-N-acetylmuramoyl-L-alanyl-gamma-D-glutamyl-meso-2,6-diaminopimelate. ATP + UDP-N-acetylmuramoyl-L-alanyl-D-glutamate + meso-2,6-Diaminoheptanedioate <=> ADP + Orthophosphate + UDP-N-acetylmuramoyl-L-alanyl-gamma-D-glutamyl-meso-2,6-diaminopimelate (R02788, EC 6.3.2.13). Catalysed by UDP-N-acetylmuramoyl-L-alanyl-D-glutamate--2,6-diaminopimelate ligase: R3I39_04300, R3I39_09895.
- UDP-N-acetylmuramoyl-L-alanyl-gamma-D-glutamyl-meso-2,6-diaminopimelate + D-Alanyl-D-alanine => UDP-N-acetylmuramoyl-L-alanyl-D-glutamyl-6-carboxy-L-lysyl-D-alanyl-D-alanine. ATP + UDP-N-acetylmuramoyl-L-alanyl-gamma-D-glutamyl-meso-2,6-diaminopimelate + D-Alanyl-D-alanine <=> ADP + Orthophosphate + UDP-N-acetylmuramoyl-L-alanyl-D-glutamyl-6-carboxy-L-lysyl-D-alanyl-D-alanine (R04617, EC 6.3.2.10). Catalysed by UDP-N-acetylmuramoyl-tripeptide--D-alanyl-D-alanine ligase: murF.
- UDP-N-acetylmuramoyl-L-alanyl-D-glutamyl-6-carboxy-L-lysyl-D-alanyl-D-alanine + di-trans,poly-cis-Undecaprenyl phosphate => Undecaprenyl-diphospho-N-acetylmuramoyl-L-alanyl-D-glutamyl-meso-2,6-diaminopimeloyl-D-alanyl-D-alanine. UDP-N-acetylmuramoyl-L-alanyl-D-glutamyl-6-carboxy-L-lysyl-D-alanyl-D-alanine + di-trans,poly-cis-Undecaprenyl phosphate <=> UMP + Undecaprenyl-diphospho-N-acetylmuramoyl-L-alanyl-D-glutamyl-meso-2,6-diaminopimeloyl-D-alanyl-D-alanine (R05630, EC 2.7.8.13). Catalysed by phospho-N-acetylmuramoyl-pentapeptide-transferase: mraY.
- Undecaprenyl-diphospho-N-acetylmuramoyl-L-alanyl-D-glutamyl-meso-2,6-diaminopimeloyl-D-alanyl-D-alanine => Undecaprenyl-diphospho-N-acetylmuramoyl-(N-acetylglucosamine)-L-alanyl-D-glutamyl-meso-2,6-diaminopimeloyl-D-alanyl-D-alanine. Undecaprenyl-diphospho-N-acetylmuramoyl-L-alanyl-D-glutamyl-meso-2,6-diaminopimeloyl-D-alanyl-D-alanine + UDP-N-acetyl-alpha-D-glucosamine <=> Undecaprenyl-diphospho-N-acetylmuramoyl-(N-acetylglucosamine)-L-alanyl-D-glutamyl-meso-2,6-diaminopimeloyl-D-alanyl-D-alanine + UDP (R05032, EC 2.4.1.227). Catalysed by UDP-N-acetylglucosamine--N-acetylmuramyl-(pentapeptide) pyrophosphoryl-undecaprenol N-acetylglucosamine transferase: R3I39_09870.
- UDP-N-acetyl-3-(1-carboxyvinyl)-D-glucosamine => UDP-N-acetylmuramate. UDP-N-acetylmuramate + NADP+ <=> UDP-N-acetyl-3-(1-carboxyvinyl)-D-glucosamine + NADPH + H+ (R03192, EC 1.3.1.98). Catalysed by UDP-N-acetylmuramate dehydrogenase: R3I39_00460.
- D-Alanine <=> D-Alanyl-D-alanine. ATP + 2 D-Alanine <=> ADP + Orthophosphate + D-Alanyl-D-alanine (R01150, EC 6.3.2.4). Catalysed by D-alanine-D-alanine ligase: R3I39_02645, R3I39_07070.
- trans,trans-Farnesyl diphosphate => di-trans,poly-cis-Undecaprenyl diphosphate. trans,trans-Farnesyl diphosphate + 8 Isopentenyl diphosphate <=> di-trans,poly-cis-Undecaprenyl diphosphate + 8 Diphosphate (R06447, EC 2.5.1.31). Catalysed by undecaprenyl diphosphate synthase: uppS (R3I39_07570).
- di-trans,poly-cis-Undecaprenyl diphosphate => di-trans,poly-cis-Undecaprenyl phosphate. di-trans,poly-cis-Undecaprenyl diphosphate + H2O <=> di-trans,poly-cis-Undecaprenyl phosphate + Orthophosphate (R05627, EC 3.6.1.27). Catalysed by undecaprenyl-diphosphatase: R3I39_04960.

Other genes on the map:
- R3I39_09900: penicillin-binding protein 2 [K03587; EC 3.4.16.4]
- R3I39_02785: penicillin-binding protein 2 [K05364]
- dacB (R3I39_00910): D-alanyl-D-alanine carboxypeptidase/D-alanyl-D-alanine-endopeptidase [K07259; EC 3.4.16.4, 3.4.21.-]

Name of this pathway: Peptidoglycan biosynthesis - Actinomyces urogenitalis
KEGG pathway auo00550
Class: Metabolism > Glycan biosynthesis and metabolism
